Riboflavin biosynthesis in Syntrophomonas zehnderi OL-4

Class: Cofactor biosynthesis. Proteins placed by automatic annotation (unreviewed entries).

Sub-pathway: 2-hydroxy-3-oxobutyl phosphate from D-ribulose 5-phosphate
Step 1 of 1: 3,4-dihydroxy-2-butanone-4-phosphate synthase (EC 4.1.99.12); GTP cyclohydrolase II (EC 3.5.4.25). Genes: ribBA (1852, A0A0E4C913)
  D-ribulose 5-phosphate = (2S)-2-hydroxy-3-oxobutyl phosphate + formate + H(+) [RHEA:18457]
  GTP + 4 H2O = 2,5-diamino-6-hydroxy-4-(5-phosphoribosylamino)-pyrimidine + formate + 2 phosphate + 3 H(+) [RHEA:23704]

Sub-pathway: 5-amino-6-(D-ribitylamino)uracil from GTP
Step 2 of 4: diaminohydroxyphosphoribosylaminopyrimidine deaminase (EC 3.5.4.26); 5-amino-6-(5-phosphoribosylamino)uracil reductase (EC 1.1.1.193). Genes: 1850 (A0A0E3W3F1)
  2,5-diamino-6-hydroxy-4-(5-phosphoribosylamino)-pyrimidine + H2O + H(+) = 5-amino-6-(5-phospho-D-ribosylamino)uracil + NH4(+) [RHEA:21868]
  5-amino-6-(5-phospho-D-ribitylamino)uracil + NADP(+) = 5-amino-6-(5-phospho-D-ribosylamino)uracil + NADPH + H(+) [RHEA:17845]

Sub-pathway: riboflavin from 2-hydroxy-3-oxobutyl phosphate and 5-amino-6-(D-ribitylamino)uracil
Step 1 of 2: 6,7-dimethyl-8-ribityllumazine synthase (EC 2.5.1.78). Genes: ribH (1853, A0A0E4GCE4)
  (2S)-2-hydroxy-3-oxobutyl phosphate + 5-amino-6-(D-ribitylamino)uracil = 6,7-dimethyl-8-(1-D-ribityl)lumazine + phosphate + 2 H2O + H(+) [RHEA:26152]
